# Histidine metabolism - Heyndrickxia oleronia
KEGG pathway bou00340
Organism: Heyndrickxia oleronia (Prokaryotes > Bacteria > Bacilli > Heyndrickxia)
The steps and any description are KEGG's general ones. This genome's genes are matched to them by orthology.
Class: Metabolism > Amino acid metabolism

Histidine degradation, histidine => N-formiminoglutamate => glutamate (module M00045, complete in this genome):
Step 1: L-Histidine => Urocanate. L-Histidine <=> Urocanate + Ammonia (R01168, EC 4.3.1.3). Catalysed by histidine ammonia-lyase: hutH (I5818_21560).
Step 2: Urocanate => 4-Imidazolone-5-propanoate. 4-Imidazolone-5-propanoate <=> Urocanate + H2O (R02914, EC 4.2.1.49). Catalysed by urocanate hydratase: hutU (I5818_12655).
Step 3: 4-Imidazolone-5-propanoate => N-Formimino-L-glutamate. 4-Imidazolone-5-propanoate + H2O <=> N-Formimino-L-glutamate (R02288, EC 3.5.2.7). Catalysed by imidazolonepropionase: I5818_12650.
Step 4: N-Formimino-L-glutamate => N-Formyl-L-glutamate. Reaction R02286. No gene is listed for this step.
Step 5: N-Formyl-L-glutamate => L-Glutamate. Reaction R00525. No gene is listed for this step.
  Alternative to steps 4-5: N-Formimino-L-glutamate => L-Glutamate. N-Formimino-L-glutamate + H2O <=> L-Glutamate + Formamide (R02285, EC 3.5.3.8). Catalysed by formiminoglutamase: hutG (I5818_04860).

Histidine biosynthesis, PRPP => histidine (module M00026, partly present):
Step 1: 5-Phospho-alpha-D-ribose 1-diphosphate <=> 1-(5-Phospho-D-ribosyl)-ATP. 1-(5-Phospho-D-ribosyl)-ATP + Diphosphate <=> ATP + 5-Phospho-alpha-D-ribose 1-diphosphate (R01071, EC 2.4.2.17). Catalysed by ATP phosphoribosyltransferase: I5818_11535; ATP phosphoribosyltransferase regulatory subunit: I5818_11530.
Step 2: 1-(5-Phospho-D-ribosyl)-ATP => Phosphoribosyl-AMP. 1-(5-Phospho-D-ribosyl)-ATP + H2O <=> Phosphoribosyl-AMP + Diphosphate (R04035, EC 3.6.1.31). Catalysed by phosphoribosyl-AMP cyclohydrolase / phosphoribosyl-ATP pyrophosphohydrolase: I5818_11565.
Step 3: Phosphoribosyl-AMP => 5-(5-Phospho-D-ribosylaminoformimino)-1-(5-phosphoribosyl)-imidazole-4-carboxamide. Phosphoribosyl-AMP + H2O <=> 5-(5-Phospho-D-ribosylaminoformimino)-1-(5-phosphoribosyl)-imidazole-4-carboxamide (R04037, EC 3.5.4.19). Catalysed by phosphoribosyl-AMP cyclohydrolase / phosphoribosyl-ATP pyrophosphohydrolase: I5818_11565.
Step 4: 5-(5-Phospho-D-ribosylaminoformimino)-1-(5-phosphoribosyl)-imidazole-4-carboxamide <=> N-(5'-Phospho-D-1'-ribulosylformimino)-5-amino-1-(5''-phospho-D-ribosyl)-4-imidazolecarboxamide (R04640, EC 5.3.1.16). Catalysed by phosphoribosylformimino-5-aminoimidazole carboxamide ribotide isomerase: hisA (I5818_11555).
Step 5: N-(5'-Phospho-D-1'-ribulosylformimino)-5-amino-1-(5''-phospho-D-ribosyl)-4-imidazolecarboxamide => D-erythro-1-(Imidazol-4-yl)glycerol 3-phosphate. N-(5'-Phospho-D-1'-ribulosylformimino)-5-amino-1-(5''-phospho-D-ribosyl)-4-imidazolecarboxamide + L-Glutamine <=> D-erythro-1-(Imidazol-4-yl)glycerol 3-phosphate + 1-(5'-Phosphoribosyl)-5-amino-4-imidazolecarboxamide + L-Glutamate (R04558, EC 4.3.2.10). Catalysed by imidazole glycerol-phosphate synthase subunit HisF: hisF (I5818_11560); imidazole glycerol-phosphate synthase subunit HisH: hisH (I5818_11550).
Step 6: D-erythro-1-(Imidazol-4-yl)glycerol 3-phosphate => 3-(Imidazol-4-yl)-2-oxopropyl phosphate. D-erythro-1-(Imidazol-4-yl)glycerol 3-phosphate <=> 3-(Imidazol-4-yl)-2-oxopropyl phosphate + H2O (R03457, EC 4.2.1.19). Catalysed by imidazoleglycerol-phosphate dehydratase: hisB (I5818_11545).
Step 7: 3-(Imidazol-4-yl)-2-oxopropyl phosphate <=> L-Histidinol phosphate. L-Histidinol phosphate + 2-Oxoglutarate <=> 3-(Imidazol-4-yl)-2-oxopropyl phosphate + L-Glutamate (R03243, EC 2.6.1.9). Catalysed by histidinol-phosphate aminotransferase: I5818_10390, I5818_11805.
Step 8: L-Histidinol phosphate => L-Histidinol. Reaction R03013. No gene is listed for this step.
Step 9: L-Histidinol => L-Histidinal. L-Histidinol + NAD+ <=> L-Histidinal + NADH + H+ (R03012, EC 1.1.1.23). Catalysed by histidinol dehydrogenase: hisD (I5818_11540).
Step 10: L-Histidinal => L-Histidine. L-Histidinal + H2O + NAD+ <=> L-Histidine + NADH + H+ (R01163, EC 1.1.1.23). Catalysed by histidinol dehydrogenase: hisD.

Further reactions:
  Imidazole-4-acetaldehyde => Imidazole-4-acetate. Imidazole-4-acetaldehyde + NAD+ + H2O <=> Imidazole-4-acetate + NADH + H+ (R04065, EC 1.2.1.3). Catalysed by aldehyde dehydrogenase (NAD+): I5818_11200, I5818_12035, I5818_17975.

Modules complete in this genome:
  Histidine degradation, histidine => N-formiminoglutamate => glutamate (M00045)
